A KEGG organism pathway
Organism: Leptospirillum sp. Group II (Prokaryotes > Bacteria > Nitrospirota > Leptospirillum)
Projected from a reference pathway through KEGG orthologs, so not all of it need apply to this organism.

Reactions
Ammonia => L-Glutamine. ATP + L-Glutamate + Ammonia <=> ADP + Orthophosphate + L-Glutamine (R00253, EC 6.3.1.2). Catalysed by glutamine synthetase: ABH19_10035.
L-Glutamate <=> Ammonia. L-Glutamate + NADP+ + H2O <=> 2-Oxoglutarate + Ammonia + NADPH + H+ (R00248, EC 1.4.1.13). Catalysed by glutamate synthase (NADPH) large chain: ABH19_05750.
L-Glutamine => L-Glutamate. 2 L-Glutamate + NADP+ <=> L-Glutamine + 2-Oxoglutarate + NADPH + H+ (R00114, EC 1.4.1.13). Catalysed by glutamate synthase (NADPH) large chain: ABH19_05750.
CO2 => HCO3-. HCO3- + H+ <=> CO2 + H2O (R10092, EC 4.2.1.1). Catalysed by carbonic anhydrase: ABH19_00220; carbonic anhydrase: ABH19_01865.

This pathway is Nitrogen metabolism - Leptospirillum sp. Group II.
KEGG pathway leg00910
Class: Metabolism > Energy metabolism
